Tetrahydrofolate biosynthesis in Pedobacter cryotolerans

Class: Cofactor biosynthesis. Proteins placed by automatic annotation (unreviewed entries).

Sub-pathway: 5,6,7,8-tetrahydrofolate from 7,8-dihydrofolate
Step 1 of 1: dihydrofolate reductase (EC 1.5.1.3). Genes: FA045_10835 (A0A4U1C6H6)
  (6S)-5,6,7,8-tetrahydrofolate + NADP(+) = 7,8-dihydrofolate + NADPH + H(+) [RHEA:15009]

Not placed at a step:
Other members. Genes: folK (FA045_08160, A0A4U1C9T6)
